A KEGG organism pathway
Organism: Methylophilus medardicus (Prokaryotes > Bacteria > Betaproteobacteria > Methylophilus)
Derived from the reference map by orthology, which does not show that the pathway is active here.
Only part of this genome's gene assignments is listed here.

Reaction sequence 1 (genes listed for only part of it)
1. L-Aspartate => Iminoaspartate. L-Aspartate + Oxygen <=> Iminoaspartate + Hydrogen peroxide (R00481, EC 1.4.3.16). Catalysed by L-aspartate oxidase: nadB (FIU01_09455).
2. Iminoaspartate => Quinolinate. Quinolinate + 2 H2O + Orthophosphate <=> Iminoaspartate + Glycerone phosphate (R04292, EC 2.5.1.72). Catalysed by quinolinate synthase: nadA (FIU01_00425).
3. Quinolinate => Nicotinate D-ribonucleotide. Reaction R03348.
4. Nicotinate D-ribonucleotide <=> Deamino-NAD+. ATP + Nicotinate D-ribonucleotide <=> Diphosphate + Deamino-NAD+ (R03005, EC 2.7.7.18). Catalysed by nicotinate-nucleotide adenylyltransferase: nadD (FIU01_08435).
5. Deamino-NAD+ => NAD+. Reaction R00189 or R00257.

Further reactions
Nicotinate D-ribonucleotide => Nicotinate D-ribonucleoside. Nicotinate D-ribonucleotide + H2O <=> Nicotinate D-ribonucleoside + Orthophosphate (R03346, EC 3.1.3.5). Catalysed by 5'/3'-nucleotidase: surE (FIU01_07570).
Nicotinamide D-ribonucleotide <=> NAD+. ATP + Nicotinamide D-ribonucleotide <=> Diphosphate + NAD+ (R00137, EC 2.7.7.18). Catalysed by nicotinate-nucleotide adenylyltransferase: nadD.
Nicotinamide D-ribonucleotide => Nicotinamide-beta-riboside. Nicotinamide D-ribonucleotide + H2O <=> Nicotinamide-beta-riboside + Orthophosphate (R02323, EC 3.1.3.5). Catalysed by 5'/3'-nucleotidase: surE.

The pathway described above: Nicotinate and nicotinamide metabolism - Methylophilus medardicus
KEGG pathway mmec00760
Class: Metabolism > Metabolism of cofactors and vitamins
